DTTP biosynthesis in Erithacus rubecula

Class: Pyrimidine metabolism. Proteins placed by automatic annotation (unreviewed entries).

Member: thymidylate synthase (EC 2.1.1.45). Genes: Tyms (ERIRUB_R07853, A0A7K7G4U6)
  dUMP + (6R)-5,10-methylene-5,6,7,8-tetrahydrofolate = 7,8-dihydrofolate + dTMP [RHEA:12104]
